Isopentenyl diphosphate biosynthesis via DXP pathway in Fundidesulfovibrio magnetotacticus

Class: Isoprenoid biosynthesis. Proteins placed by automatic annotation (unreviewed entries).

Sub-pathway: isopentenyl diphosphate from 1-deoxy-D-xylulose 5-phosphate
Step 1 of 6: 1-deoxy-D-xylulose-5-phosphate reductoisomerase (EC 1.1.1.267). Genes: dxr (NNJEOMEG_00712, A0A6V8LMF7)
  2-C-methyl-D-erythritol 4-phosphate + NADP(+) = 1-deoxy-D-xylulose 5-phosphate + NADPH + H(+) [RHEA:13717]
Step 3 of 6: 4-(cytidine 5'-diphospho)-2-C-methyl-D-erythritol kinase (EC 2.7.1.148). Genes: ispE (NNJEOMEG_03335, A0A6V8LXZ6)
  4-CDP-2-C-methyl-D-erythritol + ATP = 4-CDP-2-C-methyl-D-erythritol 2-phosphate + ADP + H(+) [RHEA:18437]
Step 4 of 6: 2-C-methyl-D-erythritol 2,4-cyclodiphosphate synthase (EC 4.6.1.12); 2-C-methyl-D-erythritol 4-phosphate cytidylyltransferase (EC 2.7.7.60). Genes: ispDF (NNJEOMEG_02328, A0A6V8LPK2)
  4-CDP-2-C-methyl-D-erythritol 2-phosphate = 2-C-methyl-D-erythritol 2,4-cyclic diphosphate + CMP [RHEA:23864]
  2-C-methyl-D-erythritol 4-phosphate + CTP + H(+) = 4-CDP-2-C-methyl-D-erythritol + diphosphate [RHEA:13429]
Step 5 of 6: (E)-4-hydroxy-3-methylbut-2-enyl-diphosphate synthase (flavodoxin) (EC 1.17.7.3). Genes: ispG (NNJEOMEG_03428, A0A6V8LY95)
  (2E)-4-hydroxy-3-methylbut-2-enyl diphosphate + oxidized [flavodoxin] + H2O + 2 H(+) = 2-C-methyl-D-erythritol 2,4-cyclic diphosphate + reduced [flavodoxin] [RHEA:43604]
Step 6 of 6: 4-hydroxy-3-methylbut-2-enyl diphosphate reductase (EC 1.17.7.4). Genes: ispH (NNJEOMEG_03739, A0A6V8M1P6)
  isopentenyl diphosphate + 2 oxidized [2Fe-2S]-[ferredoxin] + H2O = (2E)-4-hydroxy-3-methylbut-2-enyl diphosphate + 2 reduced [2Fe-2S]-[ferredoxin] + 2 H(+) [RHEA:24488]
  dimethylallyl diphosphate + 2 oxidized [2Fe-2S]-[ferredoxin] + H2O = (2E)-4-hydroxy-3-methylbut-2-enyl diphosphate + 2 reduced [2Fe-2S]-[ferredoxin] + 2 H(+) [RHEA:24825]
